3-deoxy-D-manno-octulosonate biosynthesis in Desulfobotulus mexicanus

Class: Carbohydrate biosynthesis. Proteins placed by automatic annotation (unreviewed entries).

Sub-pathway: 3-deoxy-D-manno-octulosonate from D-ribulose 5-phosphate
Step 2 of 3: 3-deoxy-8-phosphooctulonate synthase (EC 2.5.1.55). Genes: kdsA (FIM25_03035, A0A5Q4VI00)
  D-arabinose 5-phosphate + phosphoenolpyruvate + H2O = 3-deoxy-alpha-D-manno-2-octulosonate-8-phosphate + phosphate [RHEA:14053]
